Tricarboxylic acid cycle in Methyloceanibacter caenitepidi

Class: Carbohydrate metabolism. Proteins placed by automatic annotation (unreviewed entries).

Sub-pathway: isocitrate from oxaloacetate
Step 1 of 2: citrate synthase (unknown stereospecificity) (EC 2.3.3.16); citrate (Si)-synthase (EC 2.3.3.1). Genes: GL4_2103 (A0A0A8K433)
  oxaloacetate + acetyl-CoA + H2O = citrate + CoA + H(+) [RHEA:16845]
Step 2 of 2: aconitate hydratase (EC 4.2.1.3); 2-methylisocitrate dehydratase (EC 4.2.1.99). Genes: GL4_0055 (A0A0A8JYL8)
  citrate = D-threo-isocitrate [RHEA:10336]
  (2S,3R)-3-hydroxybutane-1,2,3-tricarboxylate = 2-methyl-cis-aconitate + H2O [RHEA:17941]

Sub-pathway: succinate from succinyl-CoA (ligase route)
Step 1 of 1: succinate--CoA ligase (ADP-forming) (EC 6.2.1.5); succinate--CoA ligase (GDP-forming) (EC 6.2.1.4). Genes: sucD (GL4_0107, A0A0A8JXR4), sucD (GL4_3373, A0A0A8K7L4)
  succinate + ATP + CoA = succinyl-CoA + ADP + phosphate [RHEA:17661]
  GTP + succinate + CoA = succinyl-CoA + GDP + phosphate [RHEA:22120]
Step 1 of 1: succinate--CoA ligase (ADP-forming) (EC 6.2.1.5); succinate--CoA ligase (GDP-forming) (EC 6.2.1.4); malate--CoA ligase (EC 6.2.1.9). Genes: sucC (GL4_0106, A0A0A8JZ08), sucC (GL4_3374, A0A0A8K8E3)
  succinate + ATP + CoA = succinyl-CoA + ADP + phosphate [RHEA:17661]
  GTP + succinate + CoA = succinyl-CoA + GDP + phosphate [RHEA:22120]
  (S)-malate + ATP + CoA = (S)-malyl-CoA + ADP + phosphate [RHEA:26193]

Sub-pathway: fumarate from succinate (eukaryal route)
Step 1 of 1: succinate dehydrogenase (EC 1.3.5.1). Genes: GL4_0100 (A0A0A8JYR4), GL4_0101 (A0A0A8JZ02)
  a quinone + succinate = fumarate + a quinol [RHEA:40523]

Sub-pathway: (S)-malate from fumarate
Step 1 of 1: fumarate hydratase (EC 4.2.1.2). Genes: fumC (GL4_1597, A0A0A8K3D5)
  (S)-malate = fumarate + H2O [RHEA:12460]

Not placed at a step:
Other members. Genes: GL4_0099 (A0A0A8JYA0)
